MapMan bin: Protein homeostasis > proteolysis > metallopeptidase activities > aminopeptidase activities > M18-class aspartyl aminopeptidase (DAP)
Species: Phyllostachys edulis
Database: MapMan bin assignment (PLAZA 5.0)
Identifier: 19.4.5.6.4
Parent bin: Protein homeostasis > proteolysis > metallopeptidase activities > aminopeptidase activities

Genes assigned to this bin (3):
- PH02Gene06881
- PH02Gene31540
- PH02Gene45760
